Lipoprotein biosynthesis (N-acyl transfer) in Deinococcus geothermalis DSM 11300

Class: Protein modification. Proteins placed by automatic annotation (unreviewed entries).

Member: apolipoprotein N-acyltransferase (EC 2.3.1.269). Genes: lnt (Dgeo_1116, Q1IZC0)
  N-terminal S-1,2-diacyl-sn-glyceryl-L-cysteinyl-[lipoprotein] + a glycerophospholipid = N-acyl-S-1,2-diacyl-sn-glyceryl-L-cysteinyl-[lipoprotein] + a 2-acyl-sn-glycero-3-phospholipid + H(+) [RHEA:48228]
